Coenzyme A biosynthesis in Desulfocapsa sulfexigens DSM 10523

Class: Cofactor biosynthesis. Proteins placed by automatic annotation (unreviewed entries).

Sub-pathway: CoA from (R)-pantothenate
Step 1 of 5: pantothenate kinase (EC 2.7.1.33). Genes: coaX (UWK_02837, M1P7B7)
  (R)-pantothenate + ATP = (R)-4'-phosphopantothenate + ADP + H(+) [RHEA:16373]
Step 3 of 5: phosphopantothenoylcysteine decarboxylase (EC 4.1.1.36); phosphopantothenate--cysteine ligase (CTP) (EC 6.3.2.5). Genes: coaBC (UWK_02487, M1NHE5)
  N-[(R)-4-phosphopantothenoyl]-L-cysteine + H(+) = (R)-4'-phosphopantetheine + CO2 [RHEA:16793]
  (R)-4'-phosphopantothenate + L-cysteine + CTP = N-[(R)-4-phosphopantothenoyl]-L-cysteine + CMP + diphosphate + H(+) [RHEA:19397]
Step 4 of 5: pantetheine-phosphate adenylyltransferase (EC 2.7.7.3). Genes: coaD (UWK_02588, M1NHP8)
  (R)-4'-phosphopantetheine + ATP + H(+) = 3'-dephospho-CoA + diphosphate [RHEA:19801]
Step 5 of 5: dephospho-CoA kinase (EC 2.7.1.24). Genes: coaE (UWK_02501, M1PBN7)
  3'-dephospho-CoA + ATP = ADP + CoA + H(+) [RHEA:18245]
